Phosphatidylglycerol biosynthesis in Yoonia rosea

Class: Phospholipid metabolism. Proteins placed by automatic annotation (unreviewed entries).

Sub-pathway: phosphatidylglycerol from CDP-diacylglycerol
Step 2 of 2: phosphatidylglycerophosphatase (EC 3.1.3.27). Genes: SAMN05421665_0852 (A0A1R3WNV5)
  a 1,2-diacyl-sn-glycero-3-phospho-(1'-sn-glycero-3'-phosphate) + H2O = a 1,2-diacyl-sn-glycero-3-phospho-(1'-sn-glycerol) + phosphate [RHEA:33751]
